Propanoate metabolism - Methanococcoides orientis
KEGG pathway melo00640
Organism: Methanococcoides orientis (Prokaryotes > Archaea > Methanobacteriota > Methanococcoides)
Derived from the reference map by orthology, which does not show that the pathway is active here.
Class: Metabolism > Carbohydrate metabolism

Reactions
  (Z)-But-2-ene-1,2,3-tricarboxylate <=> (2S,3R)-3-Hydroxybutane-1,2,3-tricarboxylate. (2S,3R)-3-Hydroxybutane-1,2,3-tricarboxylate <=> (Z)-But-2-ene-1,2,3-tricarboxylate + H2O (R04425, EC 4.2.1.99). Catalysed by aconitate hydratase 2 / 2-methylisocitrate dehydratase: J7W08_05065.
  Propanoyl-CoA <=> Propionyladenylate. Propionyladenylate + CoA <=> AMP + Propanoyl-CoA (R00926, EC 6.2.1.1). Catalysed by acetyl-CoA synthetase: J7W08_03860, acs (J7W08_04055), J7W08_04725, acs (J7W08_06230).
  Propionyladenylate <=> Propanoate. ATP + Propanoate <=> Diphosphate + Propionyladenylate (R01354, EC 6.2.1.1). Catalysed by acetyl-CoA synthetase: J7W08_03860, acs, J7W08_04725.
  Propanoate <=> Propanoyl-CoA. ATP + Propanoate + CoA <=> ADP + Orthophosphate + Propanoyl-CoA (R00920, EC 6.2.1.13). Catalysed by acetate---CoA ligase (ADP-forming): J7W08_08135.
  Propanoyl-CoA => 2-Oxobutanoate. 2 Oxidized ferredoxin + 2-Oxobutanoate + CoA <=> 2 Reduced ferredoxin + Propanoyl-CoA + CO2 + 2 H+ (R01199, EC 1.2.7.1). Catalysed by pyruvate ferredoxin oxidoreductase alpha subunit: J7W08_04740, porA (J7W08_11860); pyruvate ferredoxin oxidoreductase beta subunit: J7W08_04735, J7W08_11865; pyruvate ferredoxin oxidoreductase delta subunit: J7W08_11855; pyruvate ferredoxin oxidoreductase gamma subunit: J7W08_04745, J7W08_11850.
